Pathway: Fatty acid degradation - Vespa crabro (European hornet)
KEGG pathway vcrb00071
Organism: Vespa crabro (European hornet) (Eukaryotes > Animals > Insects > Hymenoptera)
The steps and any description are KEGG's general ones. This genome's genes are matched to them by orthology.
Class: Metabolism > Lipid metabolism

## beta-Oxidation (module M00087, complete in this genome)
1. Palmitoyl-CoA => trans-Hexadec-2-enoyl-CoA. Palmitoyl-CoA + FAD <=> trans-Hexadec-2-enoyl-CoA + FADH2 (R01279, EC 1.3.8.7, 1.3.8.9). Catalysed by acyl-CoA dehydrogenase: Mcad (124429500); very long chain acyl-CoA dehydrogenase: Acadvl (124432788).
2. trans-Hexadec-2-enoyl-CoA <=> (S)-3-Hydroxyhexadecanoyl-CoA. (S)-3-Hydroxyhexadecanoyl-CoA <=> trans-Hexadec-2-enoyl-CoA + H2O (R04738, EC 4.2.1.17). Catalysed by enoyl-CoA hydratase: Echs1 (124427861); enoyl-CoA hydratase / long-chain 3-hydroxyacyl-CoA dehydrogenase: Mtpalpha (124422770).
3. (S)-3-Hydroxyhexadecanoyl-CoA <=> 3-Oxopalmitoyl-CoA. (S)-3-Hydroxyhexadecanoyl-CoA + NAD+ <=> 3-Oxopalmitoyl-CoA + NADH + H+ (R04737, EC 1.1.1.211). Catalysed by enoyl-CoA hydratase / long-chain 3-hydroxyacyl-CoA dehydrogenase: Mtpalpha.
4. 3-Oxopalmitoyl-CoA <=> Tetradecanoyl-CoA + Acetyl-CoA. Tetradecanoyl-CoA + Acetyl-CoA <=> CoA + 3-Oxopalmitoyl-CoA (R03991, EC 2.3.1.16). Catalysed by acetyl-CoA acyltransferase 2: yip2 (124431528); acetyl-CoA acyltransferase: Mtpbeta (124427594).
5. Tetradecanoyl-CoA => trans-Tetradec-2-enoyl-CoA. Tetradecanoyl-CoA + FAD <=> trans-Tetradec-2-enoyl-CoA + FADH2 (R03990, EC 1.3.8.7, 1.3.8.9). Catalysed by acyl-CoA dehydrogenase: Mcad; very long chain acyl-CoA dehydrogenase: Acadvl.
6. trans-Tetradec-2-enoyl-CoA <=> (S)-3-Hydroxytetradecanoyl-CoA. (S)-3-Hydroxytetradecanoyl-CoA <=> trans-Tetradec-2-enoyl-CoA + H2O (R04740, EC 4.2.1.17). Catalysed by enoyl-CoA hydratase: Echs1; enoyl-CoA hydratase / long-chain 3-hydroxyacyl-CoA dehydrogenase: Mtpalpha.
7. (S)-3-Hydroxytetradecanoyl-CoA <=> 3-Oxotetradecanoyl-CoA. (S)-3-Hydroxytetradecanoyl-CoA + NAD+ <=> 3-Oxotetradecanoyl-CoA + NADH (R04739, EC 1.1.1.211). Catalysed by enoyl-CoA hydratase / long-chain 3-hydroxyacyl-CoA dehydrogenase: Mtpalpha.
8. 3-Oxotetradecanoyl-CoA <=> Lauroyl-CoA + Acetyl-CoA. Lauroyl-CoA + Acetyl-CoA <=> CoA + 3-Oxotetradecanoyl-CoA (R03858, EC 2.3.1.16). Catalysed by acetyl-CoA acyltransferase 2: yip2; acetyl-CoA acyltransferase: Mtpbeta.
9. Lauroyl-CoA => 2-trans-Dodecenoyl-CoA. Lauroyl-CoA + FAD <=> 2-trans-Dodecenoyl-CoA + FADH2 (R03857, EC 1.3.8.7). Catalysed by acyl-CoA dehydrogenase: Mcad.
10. 2-trans-Dodecenoyl-CoA <=> (S)-3-Hydroxydodecanoyl-CoA. (S)-3-Hydroxydodecanoyl-CoA <=> 2-trans-Dodecenoyl-CoA + H2O (R04170, EC 4.2.1.17). Catalysed by enoyl-CoA hydratase: Echs1; enoyl-CoA hydratase / long-chain 3-hydroxyacyl-CoA dehydrogenase: Mtpalpha.
11. (S)-3-Hydroxydodecanoyl-CoA <=> 3-Oxododecanoyl-CoA. (S)-3-Hydroxydodecanoyl-CoA + NAD+ <=> 3-Oxododecanoyl-CoA + NADH + H+ (R04741, EC 1.1.1.211). Catalysed by enoyl-CoA hydratase / long-chain 3-hydroxyacyl-CoA dehydrogenase: Mtpalpha.
12. 3-Oxododecanoyl-CoA <=> Decanoyl-CoA + Acetyl-CoA. Decanoyl-CoA + Acetyl-CoA <=> CoA + 3-Oxododecanoyl-CoA (R04742, EC 2.3.1.16). Catalysed by acetyl-CoA acyltransferase 2: yip2; acetyl-CoA acyltransferase: Mtpbeta.
13. Decanoyl-CoA => trans-Dec-2-enoyl-CoA. Decanoyl-CoA + FAD <=> trans-Dec-2-enoyl-CoA + FADH2 (R04754, EC 1.3.8.7). Catalysed by acyl-CoA dehydrogenase: Mcad.
14. trans-Dec-2-enoyl-CoA <=> (S)-Hydroxydecanoyl-CoA. (S)-Hydroxydecanoyl-CoA <=> trans-Dec-2-enoyl-CoA + H2O (R04744, EC 4.2.1.17). Catalysed by enoyl-CoA hydratase: Echs1; enoyl-CoA hydratase / long-chain 3-hydroxyacyl-CoA dehydrogenase: Mtpalpha.
15. (S)-Hydroxydecanoyl-CoA <=> 3-Oxodecanoyl-CoA. (S)-Hydroxydecanoyl-CoA + NAD+ <=> 3-Oxodecanoyl-CoA + NADH + H+ (R04743, EC 1.1.1.211). Catalysed by enoyl-CoA hydratase / long-chain 3-hydroxyacyl-CoA dehydrogenase: Mtpalpha.
16. 3-Oxodecanoyl-CoA <=> Octanoyl-CoA + Acetyl-CoA. Octanoyl-CoA + Acetyl-CoA <=> CoA + 3-Oxodecanoyl-CoA (R03778, EC 2.3.1.16). Catalysed by acetyl-CoA acyltransferase 2: yip2; acetyl-CoA acyltransferase: Mtpbeta.
17. Octanoyl-CoA => trans-Oct-2-enoyl-CoA. Octanoyl-CoA + FAD <=> trans-Oct-2-enoyl-CoA + FADH2 (R03777, EC 1.3.8.7). Catalysed by acyl-CoA dehydrogenase: Mcad.
18. trans-Oct-2-enoyl-CoA <=> (S)-3-Hydroxyoctanoyl-CoA. (S)-3-Hydroxyoctanoyl-CoA <=> trans-Oct-2-enoyl-CoA + H2O (R04746, EC 4.2.1.17). Catalysed by enoyl-CoA hydratase: Echs1; enoyl-CoA hydratase / long-chain 3-hydroxyacyl-CoA dehydrogenase: Mtpalpha.
19. (S)-3-Hydroxyoctanoyl-CoA <=> 3-Oxooctanoyl-CoA. (S)-3-Hydroxyoctanoyl-CoA + NAD+ <=> 3-Oxooctanoyl-CoA + NADH + H+ (R04745, EC 1.1.1.211). Catalysed by enoyl-CoA hydratase / long-chain 3-hydroxyacyl-CoA dehydrogenase: Mtpalpha.
20. 3-Oxooctanoyl-CoA <=> Hexanoyl-CoA + Acetyl-CoA. Hexanoyl-CoA + Acetyl-CoA <=> CoA + 3-Oxooctanoyl-CoA (R04747, EC 2.3.1.16). Catalysed by acetyl-CoA acyltransferase 2: yip2; acetyl-CoA acyltransferase: Mtpbeta.
21. Hexanoyl-CoA => trans-Hex-2-enoyl-CoA. Hexanoyl-CoA + FAD <=> trans-Hex-2-enoyl-CoA + FADH2 (R04751, EC 1.3.8.1, 1.3.8.5, 1.3.8.7). Catalysed by butyryl-CoA dehydrogenase: Arc42 (124423637); acyl-CoA dehydrogenase: Mcad; short-chain 2-methylacyl-CoA dehydrogenase: 124431891.
22. trans-Hex-2-enoyl-CoA <=> (S)-Hydroxyhexanoyl-CoA. (S)-Hydroxyhexanoyl-CoA <=> trans-Hex-2-enoyl-CoA + H2O (R04749, EC 4.2.1.17). Catalysed by enoyl-CoA hydratase: Echs1; enoyl-CoA hydratase / long-chain 3-hydroxyacyl-CoA dehydrogenase: Mtpalpha.
23. (S)-Hydroxyhexanoyl-CoA <=> 3-Oxohexanoyl-CoA. (S)-Hydroxyhexanoyl-CoA + NAD+ <=> 3-Oxohexanoyl-CoA + NADH + H+ (R04748, EC 1.1.1.211). Catalysed by enoyl-CoA hydratase / long-chain 3-hydroxyacyl-CoA dehydrogenase: Mtpalpha.
24. 3-Oxohexanoyl-CoA <=> Butanoyl-CoA + Acetyl-CoA. Acetyl-CoA + Butanoyl-CoA <=> CoA + 3-Oxohexanoyl-CoA (R01177, EC 2.3.1.16, 2.3.1.9). Catalysed by acetyl-CoA C-acetyltransferase: Acat1 (124431496), Acat2 (124432997); acetyl-CoA acyltransferase 2: yip2; acetyl-CoA acyltransferase: Mtpbeta.
25. Butanoyl-CoA => Crotonoyl-CoA. Butanoyl-CoA + FAD <=> FADH2 + Crotonoyl-CoA (R01175, EC 1.3.8.1, 1.3.8.7). Catalysed by butyryl-CoA dehydrogenase: Arc42; acyl-CoA dehydrogenase: Mcad; short-chain 2-methylacyl-CoA dehydrogenase: 124431891.
26. Crotonoyl-CoA <=> (S)-3-Hydroxybutanoyl-CoA. (S)-3-Hydroxybutanoyl-CoA <=> Crotonoyl-CoA + H2O (R03026, EC 4.2.1.17). Catalysed by enoyl-CoA hydratase: Echs1; enoyl-CoA hydratase / long-chain 3-hydroxyacyl-CoA dehydrogenase: Mtpalpha.
27. (S)-3-Hydroxybutanoyl-CoA <=> Acetoacetyl-CoA. Reaction R01975. No gene is listed for this step.
28. Acetoacetyl-CoA <=> Acetyl-CoA. 2 Acetyl-CoA <=> CoA + Acetoacetyl-CoA (R00238, EC 2.3.1.16, 2.3.1.9). Catalysed by acetyl-CoA C-acetyltransferase: Acat1, Acat2; acetyl-CoA acyltransferase 2: yip2; acetyl-CoA acyltransferase: Mtpbeta.

## Further reactions
* Hexadecanoic acid <=> Palmitoyl-CoA. ATP + Hexadecanoic acid + CoA <=> AMP + Palmitoyl-CoA + Diphosphate (R01280, EC 6.2.1.3). Catalysed by long-chain-fatty-acid---CoA ligase: 124427605; long-chain-fatty-acid---CoA ligase: bgm (124422482).
* L-Palmitoylcarnitine => Palmitoyl-CoA. Palmitoyl-CoA + L-Carnitine <=> CoA + L-Palmitoylcarnitine (R01923, EC 2.3.1.21). Catalysed by carnitine O-palmitoyltransferase 1, liver isoform: whd (124432297); carnitine O-palmitoyltransferase 2: CPT2 (124422913).
* Glutaryl-CoA => Crotonoyl-CoA. Glutaryl-CoA + FAD <=> FADH2 + Crotonoyl-CoA + CO2 (R02487, EC 1.3.8.6). Catalysed by glutaryl-CoA dehydrogenase: 124430340.
* cis,cis-3,6-Dodecadienoyl-CoA <=> trans,cis-Lauro-2,6-dienoyl-CoA (R04756, EC 5.3.3.8). Catalysed by Delta3-Delta2-enoyl-CoA isomerase: 124427108; Delta3-Delta2-enoyl-CoA isomerase: 124426578.
* Primary alcohol <=> Aldehyde. Primary alcohol + NAD+ <=> Aldehyde + NADH + H+ (R00623, EC 1.1.1.1). Catalysed by S-(hydroxymethyl)glutathione dehydrogenase / alcohol dehydrogenase: Fdh (124429580).
* Aldehyde <=> Fatty acid. Aldehyde + NAD+ + H2O <=> Fatty acid + NADH + H+ (R00631, EC 1.2.1.3). Catalysed by aldehyde dehydrogenase (NAD+): 124424733, Aldh (124429971); aldehyde dehydrogenase family 7 member A1: Aldh7A1 (124426691).

## Other genes on the map
* Acox3 (124425052): peroxisomal acyl-coenzyme
* 124429243: probable peroxisomal acyl-coenzyme

## Modules complete in this genome
* beta-Oxidation, acyl-CoA synthesis (M00086)
* beta-Oxidation (M00087)
